Multifunctional protein ADE2 (Paics, UniProt Q9DCL9)

Organism: Mus musculus
EC: 6.3.2.6; 4.1.1.21
Copies in the complex: 8

Reactions catalysed:
5-amino-1-(5-phospho-D-ribosyl)imidazole-4-carboxylate <=> 5-Aminoimidazole ribonucleotide + Carbon dioxide
Adenosine triphosphate + 5-amino-1-(5-phospho-D-ribosyl)imidazole-4-carboxylate + L-Aspartic acid <=> Adenosine diphosphate + Phosphoric acid + SAICAR